# Vesicle trafficking > post-Golgi trafficking > vesicle tethering > Golgin-mediated tethering > golgin (GC3/GC4)

Organism: Brassica napus
Source: MapMan bin assignment (PLAZA 5.0)

Genes assigned to this bin (4):
A07p25580 A09p53630 C06p27570 C08p36410

Identifier: 22.3.4.10.5
Parent bin: Vesicle trafficking > post-Golgi trafficking > vesicle tethering > Golgin-mediated tethering
